L-tryptophan degradation via kynurenine pathway in Saccharomyces pastorianus

Class: Amino-acid degradation. Proteins placed by automatic annotation (unreviewed entries).

Sub-pathway: L-kynurenine from L-tryptophan
Step 2 of 2: arylformamidase (EC 3.5.1.9). Genes: BNA7_1 (GRS66_001155, A0A6C1DRV8), BNA7_2 (GRS66_006219, A0A6C1E382)
  N-formyl-L-kynurenine + H2O = L-kynurenine + formate + H(+) [RHEA:13009]
